GMP biosynthesis in Paraburkholderia steynii

Class: Purine metabolism. Proteins placed by automatic annotation (unreviewed entries).

Sub-pathway: GMP from XMP (L-Gln route)
Step 1 of 1: GMP synthase (glutamine-hydrolyzing) (EC 6.3.5.2). Genes: guaA (SAMN04487926_101128, A0A7Z7B1P9)
  XMP + L-glutamine + ATP + H2O = GMP + L-glutamate + AMP + diphosphate + 2 H(+) [RHEA:11680]
